Xylene degradation in Thermoanaerobacterium saccharolyticum (strain DSM 8691 / JW/SL-YS485)
Subsystem of Path2Models BMID000000142116, a genome-scale metabolic model of Thermoanaerobacterium saccharolyticum (strain DSM 8691 / JW/SL-YS485). It holds 2 reactions and 2 genes.
The model assigns no subsystems; reactions are grouped by the KEGG pathway of their KEGG reaction, so a group may be only a fragment of its pathway. Arrows are two-way because the pipeline did not curate directions.

1. acetaldehyde:NAD+ oxidoreductase (CoA-acetylating), EC 1.2.1.10
   H(+) + NADH(2-) + acetyl-CoA(4-) <=> CoA + acetaldehyde + NAD(+)  (intracellular)
   Genes: Tsac_0416

2. propanal:NAD+ oxidoreductase (CoA-acylating), EC 1.2.1.10, 1.2.1.27
   H(+) + NADH(2-) + propionyl-CoA(4-) <=> CoA + NAD(+) + propanal  (intracellular)
   Genes: Tsac_0219